One subsystem of EMBL GEMs Desulfovibrio litoralis DSM 11393, a genome-scale metabolic model of Desulfovibrio litoralis DSM 11393: 14 reactions and 12 genes.
The model file names no subsystems; reactions are grouped by the subsystem or pathway that their identifiers have in BiGG, VMH, KEGG or MetaCyc, so a group may be only a fragment of its pathway.

1. 2-aceto-2-hydroxybutanoate synthase, EC 2.2.1.6
   2-Oxobutanoate + H+ + Pyruvate => (S)-2-Aceto-2-hydroxybutanoate + CO2  (cytosol)
   Genes: (WP_072697409.1 and WP_072697715.1) or (WP_072697715.1 and WP_072697716.1)

2. Ketol-acid reductoisomerase (2-Acetolactate), EC 1.1.1.86
   (S)-2-Aceto-2-hydroxybutanoate + H+ + NADPH <=> (R)-2,3-Dihydroxy-3-methylpentanoate + NADP+  (cytosol)
   Genes: WP_072695910.1

3. Dihydroxy-acid dehydratase (2,3-dihydroxy-3-methylpentanoate), EC 4.2.1.9
   (R)-2,3-Dihydroxy-3-methylpentanoate => (S)-3-Methyl-2-oxopentanoate + H2O  (cytosol)
   Genes: WP_072695908.1

4. Isoleucine transaminase, EC 2.6.1.42
   2-Oxoglutarate + L-Isoleucine <=> (S)-3-Methyl-2-oxopentanoate + L-Glutamate  (cytosol)
   Genes: WP_072697808.1 or WP_072697847.1

5. Leucine transaminase, EC 2.6.1.67
   2-Oxoglutarate + L-Leucine <=> 4-Methyl-2-oxopentanoate + L-Glutamate  (cytosol)
   Genes: WP_072697808.1 or WP_072697847.1

6. Valine transaminase, EC 2.6.1.6
   2-Oxoglutarate + L-Valine <=> 3-Methyl-2-oxobutanoate + L-Glutamate  (cytosol)
   Genes: WP_072697808.1 or WP_072697847.1

7. 2-isopropylmalate synthase, EC 2.3.3.13
   3-Methyl-2-oxobutanoate + Acetyl-CoA + H2O => 3-Carboxy-3-hydroxy-4-methylpentanoate + CoA + H+  (cytosol)
   Genes: WP_072696383.1 or WP_072696779.1

8. 2-isopropylmalate hydratase, EC 4.2.1.33
   2-Isopropylmaleate + H2O <=> 3-Carboxy-3-hydroxy-4-methylpentanoate  (cytosol)
   Genes: WP_072696780.1 and WP_072696781.1

9. Acetolactate synthase, EC 2.2.1.6
   H+ + 2 Pyruvate => (S)-2-Acetolactate + CO2  (cytosol)
   Genes: (WP_072697409.1 and WP_072697715.1) or (WP_072697715.1 and WP_072697716.1)

10. Ketol-acid reductoisomerase (2,3-dihydroxy-3-methylbutanoate), EC 1.1.1.86
   (R)-2,3-Dihydroxy-3-methylbutanoate + NADP+ <=> (S)-2-Acetolactate + H+ + NADPH  (cytosol)
   Genes: WP_072695910.1

11. Dihydroxy-acid dehydratase (2,3-dihydroxy-3-methylbutanoate), EC 4.2.1.9
   (R)-2,3-Dihydroxy-3-methylbutanoate => 3-Methyl-2-oxobutanoate + H2O  (cytosol)
   Genes: WP_072695908.1

12. 3-isopropylmalate dehydrogenase, EC 1.1.1.85
   3-Carboxy-2-hydroxy-4-methylpentanoate + NAD+ => 3-Carboxy-4-methyl-2-oxopentanoate + H+ + NADH  (cytosol)
   Genes: WP_072697125.1

13. 2-Oxo-4-methyl-3-carboxypentanoate decarboxylation, EC 1.1.1.85
   3-Carboxy-4-methyl-2-oxopentanoate + H+ => 4-Methyl-2-oxopentanoate + CO2  (cytosol)
   Genes: none (spontaneous)

14. 3-isopropylmalate dehydratase, EC 4.2.1.33
   3-Carboxy-2-hydroxy-4-methylpentanoate <=> 2-Isopropylmaleate + H2O  (cytosol)
   Genes: WP_072696780.1 and WP_072696781.1

Subsystem: Valine, leucine, and isoleucine metabolism